KLHL11: predicted functional interactions
Reactome functional interaction network. Organism: Homo sapiens.

- KLHL11 has a predicted functional interaction (classifier score) with SPOPL (0.90).